Glycerophospholipid metabolism in Succiniclasticum ruminis DSM 11005
Subsystem of AGORA2 Succiniclasticum ruminis DSM 11005, a genome-scale metabolic model of Succiniclasticum ruminis DSM 11005, version 2.01. It holds 94 reactions and 10 genes.

reaction | equation | compartment | EC | gene rule | PMID
anteisoheptadecanoyl-UDP-glucosyltransferase (monoglucosyl) | 1,2-Dianteisoheptadecanoyl-sn-glycerol + UDPglucose ⇌ proton + Monoglucosyl-1,2 dianteisoheptadecanoylglycerol + UDP | cytosol | - | BLQ46_RS03970 | -
anteisoheptadecanoyl-UDP-glucosyltransferase (diglucosyl) | Monoglucosyl-1,2 dianteisoheptadecanoylglycerol + UDPglucose ⇌ Diglucosyl-1,2 dianteisoheptadecanoylglycerol + proton + UDP | cytosol | - | BLQ46_RS03970 | -
14-methyl-hexa-decanoyl-ACP[acyl-carrier-protein] transferase | 14-methyl-hexa-decanoyl-ACP + Coenzyme A ⇌ acyl carrier protein + fa12coa,Anteiso-C17:0 CoA Anteisoheptadecanoyl-CoA | cytosol | 2.3.1.180 | BLQ46_RS09905 | -
2-methylbutanoyl-CoA[acyl-carrier-protein] transferase | 2-methylbutanoyl-CoA(4-) + acyl carrier protein ⇌ 2-methylbutanoyl-ACP,2-methylbutyryl-ACP + Coenzyme A | cytosol | 2.3.1.180 | BLQ46_RS09905 | -
12-methyl-tetra-decanoyl-ACP[acyl-carrier-protein] transferase | 12-methyl-tetra-decanoyl-ACP + Coenzyme A ⇌ acyl carrier protein + fa4coa,Anteiso-C15:0 CoA Anteisopentadecanoyl-CoA | cytosol | 2.3.1.180 | BLQ46_RS09905 | -
2-methylpropionyl-CoA[acyl-carrier-protein] transferase | acyl carrier protein + isobutyryl-CoA(4-) ⇌ 2-methylpropionyl-ACP,isobutyryl-ACP + Coenzyme A | cytosol | 2.3.1.180 | BLQ46_RS09905 | -
14-methyl-pentadecanoyl-ACP[acyl-carrier-protein] transferase | 14-methyl-pentadecanoyl-ACP + Coenzyme A ⇌ acyl carrier protein + fa6coa,Iso-C16:0 CoA Isohexadecanoyl-CoA | cytosol | 2.3.1.180 | BLQ46_RS09905 | -
15-methyl-hexa-decanoyl-ACP[acyl-carrier-protein] transferase | 15-methyl-hexa-decanoyl-ACP + Coenzyme A ⇌ acyl carrier protein + fa11coa, Iso-C17:0 CoA Isoheptadecanoyl-CoA | cytosol | 2.3.1.180 | BLQ46_RS09905 | -
13-methyl-tetra-decanoyl-ACP[acyl-carrier-protein] transferase | 13-methyl-tetra-decanoyl-ACP + Coenzyme A ⇌ acyl carrier protein + fa3coa,Iso-C15:0 CoA Isopentadecanoyl-CoA | cytosol | 2.3.1.180 | BLQ46_RS09905 | -
12-methyl-tridecanoyl-ACP[acyl-carrier-protein] transferase | 12-methyl-tridecanoyl-ACP + Coenzyme A ⇌ acyl carrier protein + fa1coa,Iso-C14:0 CoA Isotetradecanoyl-CoA | cytosol | 2.3.1.180 | BLQ46_RS09905 | -
3-methylbutanoyl-CoA[acyl-carrier-protein] transferase | acyl carrier protein + Isovaleryl-CoA ⇌ 3-methylbutanoyl-ACP,isovaleryl-ACP + Coenzyme A | cytosol | 2.3.1.180 | BLQ46_RS09905 | -
hexadecanoyl-ACP[acyl-carrier-protein] transferase | Coenzyme A + Palmitoyl-ACP (n-C16:0ACP) ⇌ acyl carrier protein + Palmitoyl-CoA (n-C16:0CoA) | cytosol | 2.3.1.180 | BLQ46_RS09905 | -
stearyl-ACP[acyl-carrier-protein] transferase | Coenzyme A + Octadecanoyl-ACP (n-C18:0ACP) ⇌ acyl carrier protein + Stearoyl-CoA (n-C18:0CoA) | cytosol | 2.3.1.180 | BLQ46_RS09905 | -
tetradecanoyl-ACP[acyl-carrier-protein] transferase | Coenzyme A + Myristoyl-ACP (n-C14:0ACP) ⇌ acyl carrier protein + Tetradecanoyl-CoA (n-C14:0CoA) | cytosol | 2.3.1.180 | BLQ46_RS09905 | -
myristoyl-1-acylglycerol-3-phosphate O-acyltransferase | 1-tetradecanoyl-sn-glycerol 3-phosphate + Tetradecanoyl-CoA (n-C14:0CoA) → Coenzyme A + 1,2-ditetradecanoyl-sn-glycerol 3-phosphate | cytosol | 2.3.1.51 | BLQ46_RS09170 | -
CDP-diacylglycerol synthetase (n-C14:0) | CTP + proton + 1,2-ditetradecanoyl-sn-glycerol 3-phosphate → CDP-1,2-ditetradecanoylglycerol + Diphosphate | cytosol | 2.7.7.41 | BLQ46_RS10545 | -
Phosphatidylserine syntase (n-C14:0) | CDP-1,2-ditetradecanoylglycerol + L-serine → CMP + proton + phosphatidylserine (ditetradecanoyl, n-C14:0) | cytosol | 2.7.8.8 | BLQ46_RS04665 | -
Phosphatidylserine decarboxylase (n-C14:0) | proton + phosphatidylserine (ditetradecanoyl, n-C14:0) → Carbon dioxide + phosphatidylethanolamine (ditetradecanoyl, n-C14:0) | cytosol | 4.1.1.65 | BLQ46_RS04670 | -
stearoyl-1-acylglycerol-3-phosphate O-acyltransferase | 1-octadecanoyl-sn-glycerol 3-phosphate + Stearoyl-CoA (n-C18:0CoA) → Coenzyme A + 1,2-dioctadecanoyl-sn-glycerol 3-phosphate | cytosol | 2.3.1.51 | BLQ46_RS09170 | -
cardiolipin hydrolase periplasm n C18 0 | proton + 1,2-dioctadecanoyl-sn-glycerol 3-phosphate + Phosphatidylglycerol (dioctadecanoyl, n-C18:0) → cardiolipin (tetraoctadecanoyl, n-C18:0) + Water | cytosol | - | - | -
stearoyl-cardiolipin synthase | 2 Phosphatidylglycerol (dioctadecanoyl, n-C18:0) ⇌ cardiolipin (tetraoctadecanoyl, n-C18:0) + Glycerol | cytosol | 2.7.8.- | - | -
anteisoheptadecanoyl-cardiolipin synthase | 2 Phosphatidylglycerol (14-methyl-hexadecanoyl, anteiso-C17) ⇌ cardiolipin (14-methyl-hexadecanoyl, anteiso-C17) + Glycerol | cytosol | 2.7.8.- | - | -
isoheptadecanoyl-cardiolipin synthase | 2 Phosphatidylglycerol (15-methyl-hexadecanoyl, iso-C17) ⇌ cardiolipin (15-methyl-hexadecanoyl, iso-C17) + Glycerol | cytosol | 2.7.8.- | - | -
Glycerol Kinase | ATP + Glycerol → ADP + Glycerol 3-phosphate + proton | cytosol | 2.7.1.30 | - | -
glycerol-3-phosphate acyltransferase (C12:0) | Dodecanoyl-ACP (n-C12:0ACP) + Glycerol 3-phosphate → 1-acyl-sn-glycerol 3-phosphate(2-) + acyl carrier protein | cytosol | 2.3.1.15 | BLQ46_RS09915 and BLQ46_RS12175 | -
1-tetradecanoyl-sn-glycerol 3-phosphate O-acyltransferase (n-C12:0) | 1-acyl-sn-glycerol 3-phosphate(2-) + Dodecanoyl-ACP (n-C12:0ACP) → acyl carrier protein + 1,2-didodecanoyl-sn-glycerol 3-phosphate | cytosol | 2.3.1.51 | BLQ46_RS09170 | -
CDP-diacylglycerol synthetase (n-C12:0) | CTP + proton + 1,2-didodecanoyl-sn-glycerol 3-phosphate → CDP-1,2-didodecanoylglycerol + Diphosphate | cytosol | 2.7.7.41 | BLQ46_RS10545 | -
Phosphatidylserine syntase (n-C12:0) | CDP-1,2-didodecanoylglycerol + L-serine → CMP + proton + phosphatidylserine (didodecanoyl, n-C12:0) | cytosol | 2.7.8.8 | BLQ46_RS04665 | -
Phosphatidylserine decarboxylase (n-C12:0) | proton + phosphatidylserine (didodecanoyl, n-C12:0) → Carbon dioxide + phosphatidylethanolamine (didodecanoyl, n-C12:0) | cytosol | 4.1.1.65 | BLQ46_RS04670 | -
glycerol-3-phosphate acyltransferase (C14:0) | Glycerol 3-phosphate + Myristoyl-ACP (n-C14:0ACP) → 1-tetradecanoyl-sn-glycerol 3-phosphate + acyl carrier protein | cytosol | 2.3.1.15 | BLQ46_RS12175 and BLQ46_RS09915 | -
1-tetradecanoyl-sn-glycerol 3-phosphate O-acyltransferase (n-C14:0) | 1-tetradecanoyl-sn-glycerol 3-phosphate + Myristoyl-ACP (n-C14:0ACP) → acyl carrier protein + 1,2-ditetradecanoyl-sn-glycerol 3-phosphate | cytosol | 2.3.1.51 | BLQ46_RS09170 | -
glycerol-3-phosphate acyltransferase (C14:1) | Glycerol 3-phosphate + cis-tetradec-7-enoyl-[acyl-carrier protein] (n-C14:1) → 1-tetradec-7-enoyl-sn-glycerol 3-phosphate + acyl carrier protein | cytosol | 2.3.1.15 | BLQ46_RS12175 and BLQ46_RS09915 | -
1-tetradec-7-enoyl-sn-glycerol 3-phosphate O-acyltransferase (n-C14:1) | 1-tetradec-7-enoyl-sn-glycerol 3-phosphate + cis-tetradec-7-enoyl-[acyl-carrier protein] (n-C14:1) → acyl carrier protein + 1,2-ditetradec-7-enoyl-sn-glycerol 3-phosphate | cytosol | 2.3.1.51 | BLQ46_RS09170 | -
CDP-diacylglycerol synthetase (n-C14:1) | CTP + proton + 1,2-ditetradec-7-enoyl-sn-glycerol 3-phosphate → CDP-1,2-ditetradec-7-enoylglycerol + Diphosphate | cytosol | 2.7.7.41 | BLQ46_RS10545 | -
Phosphatidylserine syntase (n-C14:1) | CDP-1,2-ditetradec-7-enoylglycerol + L-serine → CMP + proton + phosphatidylserine (ditetradec-7-enoyl, n-C14:1) | cytosol | 2.7.8.8 | BLQ46_RS04665 | -
Phosphatidylserine decarboxylase (n-C14:1) | proton + phosphatidylserine (ditetradec-7-enoyl, n-C14:1) → Carbon dioxide + phosphatidylethanolamine (ditetradec-7-enoyl, n-C14:1) | cytosol | 4.1.1.65 | BLQ46_RS04670 | -
glycerol-3-phosphate acyltransferase (C16:0) | Glycerol 3-phosphate + Palmitoyl-ACP (n-C16:0ACP) → 1-hexadecanoyl-sn-glycerol 3-phosphate + acyl carrier protein | cytosol | 2.3.1.15 | BLQ46_RS09915 and BLQ46_RS12175 | -
palmitoyl-1-acylglycerol-3-phosphate O-acyltransferase | 1-hexadecanoyl-sn-glycerol 3-phosphate + Palmitoyl-CoA (n-C16:0CoA) → Coenzyme A + 1,2-dihexadecanoyl-sn-glycerol 3-phosphate | cytosol | 2.3.1.51 | BLQ46_RS09170 | -
CDP-diacylglycerol synthetase (n-C16:0) | CTP + proton + 1,2-dihexadecanoyl-sn-glycerol 3-phosphate → CDP-1,2-dihexadecanoylglycerol + Diphosphate | cytosol | 2.7.7.41 | BLQ46_RS10545 | -
Phosphatidylserine syntase (n-C16:0) | CDP-1,2-dihexadecanoylglycerol + L-serine → CMP + proton + phosphatidylserine (dihexadecanoyl, n-C16:0) | cytosol | 2.7.8.8 | BLQ46_RS04665 | -
Phosphatidylserine decarboxylase (n-C16:0) | proton + phosphatidylserine (dihexadecanoyl, n-C16:0) → Carbon dioxide + phosphatidylethanolamine (dihexadecanoyl, n-C16:0) | cytosol | 4.1.1.65 | BLQ46_RS04670 | -
1-hexadecanoyl-sn-glycerol 3-phosphate O-acyltransferase (n-C16:0) | 1-hexadecanoyl-sn-glycerol 3-phosphate + Palmitoyl-ACP (n-C16:0ACP) → acyl carrier protein + 1,2-dihexadecanoyl-sn-glycerol 3-phosphate | cytosol | 2.3.1.51 | BLQ46_RS09170 | -
glycerol-3-phosphate acyltransferase (C16:1) | Glycerol 3-phosphate + cis-hexadec-9-enoyl-[acyl-carrier protein] (n-C16:1) → 1-hexadec-9-enoyl-sn-glycerol 3-phosphate + acyl carrier protein | cytosol | 2.3.1.15 | BLQ46_RS09915 and BLQ46_RS12175 | -
1-hexadec-7-enoyl-sn-glycerol 3-phosphate O-acyltransferase (n-C16:1) | 1-hexadec-9-enoyl-sn-glycerol 3-phosphate + cis-hexadec-9-enoyl-[acyl-carrier protein] (n-C16:1) → acyl carrier protein + 1,2-dihexadec-9-enoyl-sn-glycerol 3-phosphate | cytosol | 2.3.1.51 | BLQ46_RS09170 | -
CDP-diacylglycerol synthetase (n-C16:1) | CTP + proton + 1,2-dihexadec-9-enoyl-sn-glycerol 3-phosphate → CDP-1,2-dihexadec-9-enoylglycerol + Diphosphate | cytosol | 2.7.7.41 | BLQ46_RS10545 | -
Phosphatidylserine syntase (n-C16:1) | CDP-1,2-dihexadec-9-enoylglycerol + L-serine → CMP + proton + phosphatidylserine (dihexadec-9-enoyl, n-C16:1) | cytosol | 2.7.8.8 | BLQ46_RS04665 | -
Phosphatidylserine decarboxylase (n-C16:1) | proton + phosphatidylserine (dihexadec-9-enoyl, n-C16:1) → Carbon dioxide + phosphatidylethanolamine (dihexadec-9enoyl, n-C16:1) | cytosol | 4.1.1.65 | BLQ46_RS04670 | -
glycerol-3-phosphate acyltransferase (C18:0) | Glycerol 3-phosphate + Octadecanoyl-ACP (n-C18:0ACP) → 1-octadecanoyl-sn-glycerol 3-phosphate + acyl carrier protein | cytosol | 2.3.1.15 | BLQ46_RS09915 and BLQ46_RS12175 | -
1-octadecanoyl-sn-glycerol 3-phosphate O-acyltransferase (n-C18:0) | 1-octadecanoyl-sn-glycerol 3-phosphate + Octadecanoyl-ACP (n-C18:0ACP) → acyl carrier protein + 1,2-dioctadecanoyl-sn-glycerol 3-phosphate | cytosol | 2.3.1.51 | BLQ46_RS09170 | -
CDP-diacylglycerol synthetase (n-C18:0) | CTP + proton + 1,2-dioctadecanoyl-sn-glycerol 3-phosphate → CDP-1,2-dioctadecanoylglycerol + Diphosphate | cytosol | 2.7.7.41 | BLQ46_RS10545 | -
Phosphatidylserine syntase (n-C18:0) | CDP-1,2-dioctadecanoylglycerol + L-serine → CMP + proton + phosphatidylserine (dioctadecanoyl, n-C18:0) | cytosol | 2.7.8.8 | BLQ46_RS04665 | -
Phosphatidylserine decarboxylase (n-C18:0) | proton + phosphatidylserine (dioctadecanoyl, n-C18:0) → Carbon dioxide + phosphatidylethanolamine (dioctadecanoyl, n-C18:0) | cytosol | 4.1.1.65 | BLQ46_RS04670 | -
glycerol-3-phosphate acyltransferase (C18:1) | Glycerol 3-phosphate + cis-octadec-11-enoyl-[acyl-carrier protein] (n-C18:1) → 1-octadec-11-enoyl-sn-glycerol 3-phosphate + acyl carrier protein | cytosol | 2.3.1.15 | BLQ46_RS09915 and BLQ46_RS12175 | -
1-octadec-7-enoyl-sn-glycerol 3-phosphate O-acyltransferase (n-C18:1) | 1-octadec-11-enoyl-sn-glycerol 3-phosphate + cis-octadec-11-enoyl-[acyl-carrier protein] (n-C18:1) → acyl carrier protein + 1,2-dioctadec-11-enoyl-sn-glycerol 3-phosphate | cytosol | 2.3.1.51 | BLQ46_RS09170 | -
CDP-diacylglycerol synthetase (n-C18:1) | CTP + proton + 1,2-dioctadec-11-enoyl-sn-glycerol 3-phosphate → CDP-1,2-dioctadec-11-enoylglycerol + Diphosphate | cytosol | 2.7.7.41 | BLQ46_RS10545 | -
Phosphatidylserine syntase (n-C18:1) | CDP-1,2-dioctadec-11-enoylglycerol + L-serine → CMP + proton + phosphatidylserine (dioctadec-11-enoyl, n-C18:1) | cytosol | 2.7.8.8 | BLQ46_RS04665 | -
Phosphatidylserine decarboxylase (n-C18:1) | proton + phosphatidylserine (dioctadec-11-enoyl, n-C18:1) → Carbon dioxide + phosphatidylethanolamine (dioctadec-11-enoyl, n-C18:1) | cytosol | 4.1.1.65 | BLQ46_RS04670 | -
anteisopentadecanoyl-glycerol-3-phosphate O-acyltransferase | fa4coa,Anteiso-C15:0 CoA Anteisopentadecanoyl-CoA + Glycerol 3-phosphate + proton → 1-anteisopentadecanoyl-sn-glycerol 3-phosphate (12-methyl-tetradecanoyl, anteiso-C15) + Coenzyme A | cytosol | 2.3.1.15 | BLQ46_RS09915 and BLQ46_RS12175 | -
anteisopentadecanoyl-1-acylglycerol-3-phosphate O-acyltransferase | 1-anteisopentadecanoyl-sn-glycerol 3-phosphate (12-methyl-tetradecanoyl, anteiso-C15) + fa4coa,Anteiso-C15:0 CoA Anteisopentadecanoyl-CoA → Coenzyme A + proton + 1,2-dianteisopentadecanoyl-sn-glycerol 3-phosphate (12-methyl-tetradecanoyl, anteiso-C15) | cytosol | 2.3.1.51 | BLQ46_RS09170 | -
anteisopentadecanoyl-phosphatidate cytidylyltransferase | CTP + proton + 1,2-dianteisopentadecanoyl-sn-glycerol 3-phosphate (12-methyl-tetradecanoyl, anteiso-C15) → CDP-1,2-dianteisopentadecanoylglycerol (12-methyl-tetradecanoyl, anteiso-C15) + Diphosphate | cytosol | 2.7.7.41 | BLQ46_RS10545 | -
anteisopentadecanoyl-CDPdiacylglycerol-serine O-phosphatidyltransferase | CDP-1,2-dianteisopentadecanoylglycerol (12-methyl-tetradecanoyl, anteiso-C15) + L-serine → CMP + proton + Phosphatidylserine (12-methyl-tetradecanoyl, anteiso-C15) | cytosol | 2.7.8.8 | BLQ46_RS04665 | -
anteisopentadecanoyl-phosphatidylserine decarboxylase | proton + Phosphatidylserine (12-methyl-tetradecanoyl, anteiso-C15) → Carbon dioxide + Phosphatidylethanolamine (12-methyl-tetradecanoyl, anteiso-C15) | cytosol | 4.1.1.65 | BLQ46_RS04670 | -
anteisoheptadecanoyl-glycerol-3-phosphate O-acyltransferase | fa12coa,Anteiso-C17:0 CoA Anteisoheptadecanoyl-CoA + Glycerol 3-phosphate → 1-anteisoheptadecanoyl-sn-glycerol 3-phosphate (14-methyl-hexadecanoyl, anteiso-C17) + Coenzyme A | cytosol | 2.3.1.15 | BLQ46_RS09915 and BLQ46_RS12175 | -
anteisoheptadecanoyl-1-acylglycerol-3-phosphate O-acyltransferase | 1-anteisoheptadecanoyl-sn-glycerol 3-phosphate (14-methyl-hexadecanoyl, anteiso-C17) + fa12coa,Anteiso-C17:0 CoA Anteisoheptadecanoyl-CoA → Coenzyme A + 1,2-dianteisoheptadecanoyl-sn-glycerol 3-phosphate (14-methyl-hexadecanoyl, anteiso-C17) | cytosol | 2.3.1.51 | BLQ46_RS09170 | -
anteisoheptadecanoyl-phosphatidate cytidylyltransferase | CTP + proton + 1,2-dianteisoheptadecanoyl-sn-glycerol 3-phosphate (14-methyl-hexadecanoyl, anteiso-C17) → CDP-1,2-dianteisoheptadecanoylglycerol (14-methyl-hexadecanoyl, anteiso-C17) + Diphosphate | cytosol | 2.7.7.41 | BLQ46_RS10545 | -
anteisoheptadecanoyl-CDPdiacylglycerolsn-glycerol-3-phosphate 3-phosphatidyltransferase | CDP-1,2-dianteisoheptadecanoylglycerol (14-methyl-hexadecanoyl, anteiso-C17) + Glycerol 3-phosphate → CMP + proton + Phosphatidylglycerophosphate (14-methyl-hexadecanoyl, anteiso-C17) | cytosol | 2.7.8.5 | - | -
anteisoheptadecanoyl-Phosphatidylglycerophosphate phosphohydrolase | Water + Phosphatidylglycerophosphate (14-methyl-hexadecanoyl, anteiso-C17) → Phosphatidylglycerol (14-methyl-hexadecanoyl, anteiso-C17) + hydrogenphosphate | cytosol | 3.1.3.27 | - | -
anteisoheptadecanoyl-CDPdiacylglycerol-serine O-phosphatidyltransferase | CDP-1,2-dianteisoheptadecanoylglycerol (14-methyl-hexadecanoyl, anteiso-C17) + L-serine → CMP + proton + Phosphatidylserine (14-methyl-hexadecanoyl, anteiso-C17) | cytosol | 2.7.8.8 | BLQ46_RS04665 | -
anteisoheptadecanoyl-phosphatidylserine decarboxylase | proton + Phosphatidylserine (14-methyl-hexadecanoyl, anteiso-C17) → Carbon dioxide + Phosphatidylethanolamine (14-methyl-hexadecanoyl, anteiso-C17) | cytosol | 4.1.1.65 | BLQ46_RS04670 | -
isotetradecanoyl-glycerol-3-phosphate O-acyltransferase | Glycerol 3-phosphate + proton + fa1coa,Iso-C14:0 CoA Isotetradecanoyl-CoA → 1-isotetradecanoyl-sn-glycerol 3-phosphate (12-methyl-tridecanoyl, iso-C14) + Coenzyme A | cytosol | 2.3.1.15 | BLQ46_RS12175 and BLQ46_RS09915 | -
isotetradecanoyl-1-acylglycerol-3-phosphate O-acyltransferase | 1-isotetradecanoyl-sn-glycerol 3-phosphate (12-methyl-tridecanoyl, iso-C14) + fa1coa,Iso-C14:0 CoA Isotetradecanoyl-CoA → Coenzyme A + proton + 1,2-diisotetradecanoyl-sn-glycerol 3-phosphate (12-methyl-tridecanoyl, iso-C14) | cytosol | 2.3.1.51 | BLQ46_RS09170 | -
isotetradecanoyl-phosphatidate cytidylyltransferase | CTP + proton + 1,2-diisotetradecanoyl-sn-glycerol 3-phosphate (12-methyl-tridecanoyl, iso-C14) → CDP-1,2-diisotetradecanoylglycerol (12-methyl-tridecanoyl, iso-C14) + Diphosphate | cytosol | 2.7.7.41 | BLQ46_RS10545 | -
isotetradecanoyl-CDPdiacylglycerol-serine O-phosphatidyltransferase | CDP-1,2-diisotetradecanoylglycerol (12-methyl-tridecanoyl, iso-C14) + L-serine → CMP + proton + Phosphatidylserine (12-methyl-tridecanoyl, iso-C14) | cytosol | 2.7.8.8 | BLQ46_RS04665 | -
isotetradecanoyl-phosphatidylserine decarboxylase | proton + Phosphatidylserine (12-methyl-tridecanoyl, iso-C14) → Carbon dioxide + Phosphatidylethanolamine (12-methyl-tridecanoyl, iso-C14) | cytosol | 4.1.1.65 | BLQ46_RS04670 | -
isopentadecanoyl-glycerol-3-phosphate O-acyltransferase | Glycerol 3-phosphate + proton + fa3coa,Iso-C15:0 CoA Isopentadecanoyl-CoA → 1-isopentadecanoyl-sn-glycerol 3-phosphate (13-methyl-tetradecanoyl, iso-C15) + Coenzyme A | cytosol | 2.3.1.15 | BLQ46_RS12175 and BLQ46_RS09915 | -
isopentadecanoyl-1-acylglycerol-3-phosphate O-acyltransferase | 1-isopentadecanoyl-sn-glycerol 3-phosphate (13-methyl-tetradecanoyl, iso-C15) + fa3coa,Iso-C15:0 CoA Isopentadecanoyl-CoA → Coenzyme A + proton + 1,2-diisopentadecanoyl-sn-glycerol 3-phosphate (13-methyl-tetradecanoyl, iso-C15) | cytosol | 2.3.1.51 | BLQ46_RS09170 | -
isopentadecanoyl-phosphatidate cytidylyltransferase | CTP + proton + 1,2-diisopentadecanoyl-sn-glycerol 3-phosphate (13-methyl-tetradecanoyl, iso-C15) → CDP-1,2-diisopentadecanoylglycerol (13-methyl-tetradecanoyl, iso-C15) + Diphosphate | cytosol | 2.7.7.41 | BLQ46_RS10545 | -
isopentadecanoyl-CDPdiacylglycerol-serine O-phosphatidyltransferase | CDP-1,2-diisopentadecanoylglycerol (13-methyl-tetradecanoyl, iso-C15) + L-serine → CMP + proton + Phosphatidylserine (13-methyl-tetradecanoyl, iso-C15) | cytosol | 2.7.8.8 | BLQ46_RS04665 | -
isopentadecanoyl-phosphatidylserine decarboxylase | proton + Phosphatidylserine (13-methyl-tetradecanoyl, iso-C15) → Carbon dioxide + Phosphatidylethanolamine (13-methyl-tetradecanoyl, iso-C15) | cytosol | 4.1.1.65 | BLQ46_RS04670 | -
isohexadecanoyl-glycerol-3-phosphate O-acyltransferase | Glycerol 3-phosphate + proton + fa6coa,Iso-C16:0 CoA Isohexadecanoyl-CoA → 1-isohexadecanoyl-sn-glycerol 3-phosphate (14-methyl-pentadecanoyl, iso-C16) + Coenzyme A | cytosol | 2.3.1.15 | BLQ46_RS09915 and BLQ46_RS12175 | -
isohexadecanoyl-1-acylglycerol-3-phosphate O-acyltransferase | 1-isohexadecanoyl-sn-glycerol 3-phosphate (14-methyl-pentadecanoyl, iso-C16) + fa6coa,Iso-C16:0 CoA Isohexadecanoyl-CoA → Coenzyme A + proton + 1,2-diisohexadecanoyl-sn-glycerol 3-phosphate (14-methyl-pentadecanoyl, iso-C16) | cytosol | 2.3.1.51 | BLQ46_RS09170 | -
isohexadecanoyl-phosphatidate cytidylyltransferase | CTP + proton + 1,2-diisohexadecanoyl-sn-glycerol 3-phosphate (14-methyl-pentadecanoyl, iso-C16) → CDP-1,2-diisohexadecanoylglycerol (14-methyl-pentadecanoyl, iso-C16) + Diphosphate | cytosol | 2.7.7.41 | BLQ46_RS10545 | -
isohexadecanoyl-CDPdiacylglycerol-serine O-phosphatidyltransferase | CDP-1,2-diisohexadecanoylglycerol (14-methyl-pentadecanoyl, iso-C16) + L-serine → CMP + proton + Phosphatidylserine (14-methyl-pentadecanoyl, iso-C16) | cytosol | 2.7.8.8 | BLQ46_RS04665 | -
isohexadecanoyl-phosphatidylserine decarboxylase | proton + Phosphatidylserine (14-methyl-pentadecanoyl, iso-C16) → Carbon dioxide + Phosphatidylethanolamine (14-methyl-pentadecanoyl, iso-C16) | cytosol | 4.1.1.65 | BLQ46_RS04670 | -
isoheptadecanoyl-glycerol-3-phosphate O-acyltransferase | Glycerol 3-phosphate + fa11coa, Iso-C17:0 CoA Isoheptadecanoyl-CoA → 1-isoheptadecanoyl-sn-glycerol 3-phosphate (15-methyl-hexadecanoyl, iso-C17) + Coenzyme A | cytosol | 2.3.1.15 | BLQ46_RS09915 and BLQ46_RS12175 | -
isoheptadecanoyl-1-acylglycerol-3-phosphate O-acyltransferase | 1-isoheptadecanoyl-sn-glycerol 3-phosphate (15-methyl-hexadecanoyl, iso-C17) + fa11coa, Iso-C17:0 CoA Isoheptadecanoyl-CoA → Coenzyme A + 1,2-diisoheptadecanoyl-sn-glycerol 3-phosphate (15-methyl-hexadecanoyl, iso-C17) | cytosol | 2.3.1.51 | BLQ46_RS09170 | -
isoheptadecanoyl-phosphatidate cytidylyltransferase | CTP + proton + 1,2-diisoheptadecanoyl-sn-glycerol 3-phosphate (15-methyl-hexadecanoyl, iso-C17) → CDP-1,2-diisoheptadecanoylglycerol (15-methyl-hexadecanoyl, iso-C17) + Diphosphate | cytosol | 2.7.7.41 | BLQ46_RS10545 | -
isoheptadecanoyl-CDPdiacylglycerolsn-glycerol-3-phosphate 3-phosphatidyltransferase | CDP-1,2-diisoheptadecanoylglycerol (15-methyl-hexadecanoyl, iso-C17) + Glycerol 3-phosphate → CMP + proton + Phosphatidylglycerophosphate (15-methyl-hexadecanoyl, iso-C17) | cytosol | 2.7.8.5 | - | -
isoheptadecanoyl-Phosphatidylglycerophosphate phosphohydrolase | Water + Phosphatidylglycerophosphate (15-methyl-hexadecanoyl, iso-C17) → Phosphatidylglycerol (15-methyl-hexadecanoyl, iso-C17) + hydrogenphosphate | cytosol | 3.1.3.27 | - | -
isoheptadecanoyl-CDPdiacylglycerol-serine O-phosphatidyltransferase | CDP-1,2-diisoheptadecanoylglycerol (15-methyl-hexadecanoyl, iso-C17) + L-serine → CMP + proton + Phosphatidylserine (15-methyl-hexadecanoyl, iso-C17) | cytosol | 2.7.8.8 | BLQ46_RS04665 | -
isoheptadecanoyl-phosphatidylserine decarboxylase | proton + Phosphatidylserine (15-methyl-hexadecanoyl, iso-C17) → Carbon dioxide + Phosphatidylethanolamine (15-methyl-hexadecanoyl, iso-C17) | cytosol | 4.1.1.65 | BLQ46_RS04670 | -
anteisopentadecanoyl-UDP-glucosyltransferase (monoglucosyl) | 1,2-Dianteisopentadecanoyl-sn-glycerol + UDPglucose ⇌ proton + Monoglucosyl-1,2 dianteisopentadecanoylglycerol + UDP | cytosol | - | BLQ46_RS03970 | -
anteisopentadecanoyl-UDP-glucosyltransferase (diglucosyl) | Monoglucosyl-1,2 dianteisopentadecanoylglycerol + UDPglucose ⇌ Diglucosyl-1,2 dianteisopentadecanoylglycerol + proton + UDP | cytosol | - | BLQ46_RS03970 | -
Alkaline Phosphatase | Dihydroxyacetone phosphate + Water → glycerone + hydrogenphosphate | cytosol | 3.1.3.1 | BLQ46_RS06055 or BLQ46_RS06060 | -